# Pediococcus damnosus NIB608

Carbohydrate-active enzymes of this genome, by CAZy family (locus or protein name [GenBank protein]).
Taxonomy ID: 51663
Lineage: cellular organisms; Bacteria; Bacillati; Bacillota; Bacilli; Lactobacillales; Lactobacillaceae; Pediococcus
Glycoside Hydrolases (GH) in 26 proteins; GlycosylTransferases (GT) in 27 proteins; Carbohydrate Esterases (CE) in 2 proteins; Carbohydrate-Binding Modules (CBM) in 5 proteins

GH1 (4): ACRQV2_01200 [XYJ18205.1]; ACRQV2_09730 [XYJ17886.1]; ACRQV2_01175 [XYJ18201.1]; ACRQV2_00315 [XYJ18042.1]
GH13 (6): ACRQV2_05020 [XYJ18869.1]; ACRQV2_08380 [XYJ17649.1]; ACRQV2_00545 (TreC) [XYJ18084.1]; ACRQV2_08350 [XYJ17643.1]; ACRQV2_08320 [XYJ17637.1]; ACRQV2_08375 [XYJ17648.1]
GH25 (2): ACRQV2_00835 [XYJ18138.1]; ACRQV2_03430 [XYJ18606.1]
GH25+GH53 (1): ACRQV2_10275 [XYJ19061.1]
GH31 (1): ACRQV2_09080 [XYJ19015.1]
GH32 (1): ACRQV2_05015 [XYJ18868.1]
GH38 (2): ACRQV2_00925 [XYJ18156.1]; ACRQV2_05035 [XYJ18872.1]
GH43 (1): ACRQV2_05040 [XYJ18873.1]
GH53 (1): ACRQV2_09715 (fragment) [XYJ17883.1]
GH65 (1): ACRQV2_08340 [XYJ17641.1]
GH73 (2): ACRQV2_07125 [XYJ17434.1]; ACRQV2_03355 [XYJ18591.1]
GH78 (1): ACRQV2_02350 [XYJ18417.1]
GH170 (2): ACRQV2_09440 [XYJ17836.1]; ACRQV2_01225 [XYJ18210.1]
GT2 (8): ACRQV2_03490 [XYJ18616.1]; ACRQV2_08650 [XYJ17694.1]; ACRQV2_08175 [XYJ17614.1]; ACRQV2_10260 [XYJ19058.1]; ACRQV2_08180 [XYJ17615.1]; ACRQV2_00735 [XYJ18120.1]; ACRQV2_09155 [XYJ17784.1]; ACRQV2_10825 [XYJ19147.1]
GT4 (7): ACRQV2_09760 [XYJ17891.1]; ACRQV2_04290 [XYJ18738.1]; ACRQV2_03485 [XYJ18615.1]; ACRQV2_01910 (Asp1) [XYJ18338.1]; ACRQV2_04105 [XYJ18956.1]; ACRQV2_01905 [XYJ18337.1]; ACRQV2_04100 [XYJ18723.1]
GT8 (6): ACRQV2_10960 [XYJ19137.1]; ACRQV2_00075 [XYJ17997.1]; ACRQV2_01235 [XYJ18212.1]; ACRQV2_01240 (fragment) [XYJ18213.1]; ACRQV2_10975 [XYJ19140.1]; ACRQV2_09190 [XYJ17791.1]
GT26 (1): ACRQV2_07835 [XYJ17559.1]
GT28 (1): ACRQV2_06375 (MurG) [XYJ17314.1]
GT51 (2): ACRQV2_05195 [XYJ18900.1]; ACRQV2_04395 [XYJ18755.1]
GT119 (2): ACRQV2_03725 [XYJ18654.1]; ACRQV2_06195 [XYJ17280.1]
CE9 (2): ACRQV2_07845 (NagA) [XYJ17561.1]; ACRQV2_02335 [XYJ18414.1]
CBM50 (4): ACRQV2_08415 [XYJ17656.1]; ACRQV2_05485 [XYJ17150.1]; ACRQV2_10165 [XYJ17967.1]; ACRQV2_08410 [XYJ17655.1]
CBM50+CBM50 (1): ACRQV2_06240 [XYJ17288.1]